# Vesicle trafficking > exocytic trafficking > secretory vesicle trafficking > ECHIDNA-YIP trafficking complex > component ECHIDNA

Organism: Manihot esculenta
Source: MapMan bin assignment (MapMan store resource 540)

Genes assigned to this bin (3):
- LOC110613494 (Golgi apparatus membrane protein-like protein ECHIDNA)
- LOC110621557 (Golgi apparatus membrane protein-like protein ECHIDNA)
- LOC110623727 (Golgi apparatus membrane protein-like protein ECHIDNA)

Identifier: 22.4.3.2.1
Parent bin: Vesicle trafficking > exocytic trafficking > secretory vesicle trafficking > ECHIDNA-YIP trafficking complex
